Fatty acid biosynthesis in Nitrosomonas aestuarii

Class: Lipid metabolism. Proteins placed by automatic annotation (unreviewed entries).

Member: enoyl-[acyl-carrier-protein] reductase (NADH) (EC 1.3.1.9). Genes: SAMN05216302_10327 (A0A1I4F2A1)
  a 2,3-saturated acyl-[ACP] + NAD(+) = a (2E)-enoyl-[ACP] + NADH + H(+) [RHEA:10240]
Member: beta-ketoacyl-[acyl-carrier-protein] synthase III (EC 2.3.1.180). Genes: fabH (SAMN05216302_10436, A0A1I4FUC9)
  malonyl-[ACP] + acetyl-CoA + H(+) = 3-oxobutanoyl-[ACP] + CO2 + CoA [RHEA:12080]
Member: 3-oxoacyl-[acyl-carrier-protein] reductase (EC 1.1.1.100). Genes: SAMN05216302_10438 (A0A1I4FXQ9)
  a (3R)-hydroxyacyl-[ACP] + NADP(+) = a 3-oxoacyl-[ACP] + NADPH + H(+) [RHEA:17397]
Member: beta-ketoacyl-[acyl-carrier-protein] synthase I (EC 2.3.1.41); beta-ketoacyl-[acyl-carrier-protein] synthase II (EC 2.3.1.179). Genes: SAMN05216302_104310 (A0A1I4FVP8)
  a fatty acyl-[ACP] + malonyl-[ACP] + H(+) = a 3-oxoacyl-[ACP] + holo-[ACP] + CO2 [RHEA:22836]
  (9Z)-hexadecenoyl-[ACP] + malonyl-[ACP] + H(+) = 3-oxo-(11Z)-octadecenoyl-[ACP] + holo-[ACP] + CO2 [RHEA:55040]
Other members. Genes: acpP (SAMN05216302_101129, A0A1I4B4S2), SAMN05216302_1011122 (A0A1I4BCT4), acpP (SAMN05216302_10439, A0A1I4FUL1)
